Pyridoxal phosphate biosynthesis in Zoogloeaceae bacteirum Par-f-2

Genome GCA_003054515.1 (Betaproteobacteria); 3 of 8 orthologous groups present.

- dxs, Deoxyxylulose-5-phosphate synthase (COG1154; EC 2.2.1.7): C3497_03835 (AVZ78676.1, 620 aa)
- pdxA, 4-hydroxy-L-threonine phosphate dehydrogenase PdxA (COG1995; EC 1.1.1.262): C3497_11870 (AVZ80049.1, 335 aa)
- pdxJ, Pyridoxine 5'-phosphate synthase PdxJ (COG0854; EC 2.6.99.2): C3497_05550 (AVZ78959.1, 251 aa)
Not found in this genome: PdxB (COG1052), pdxK (COG2240), pdxH (COG0259), SNZ1 (COG0214), SNZ2 (COG0311)
